Organism: Aquilegia oxysepala
Source: MapMan bin assignment (PLAZA 5.0)

CPN60 chaperonin heterodimer (5):
Aqoxy1G01179, Aqoxy1G01430, Aqoxy2G01794, Aqoxy3G00586_Aqoxy3G00587, Aqoxy7G03904

Auxiliary co-chaperone (1):
Aqoxy3G02564

Factor (2):
Aqoxy2G00137, Aqoxy1G03011

Factor (1):
Aqoxy5G00261

Factor (1):
Aqoxy7G00868

Factor (1):
Aqoxy7G02181

MapMan bin: Photosynthesis > calvin cycle > ribulose-1,5-bisphosphat carboxylase/oxygenase (RuBisCo) activity > RuBisCo assembly
Identifier: 1.2.1.2
Parent bin: Photosynthesis > calvin cycle > ribulose-1,5-bisphosphat carboxylase/oxygenase (RuBisCo) activity
Child terms with annotated genes: Photosynthesis > calvin cycle > ribulose-1,5-bisphosphat carboxylase/oxygenase (RuBisCo) activity > RuBisCo assembly > CPN60 chaperonin heterodimer (5); Photosynthesis > calvin cycle > ribulose-1,5-bisphosphat carboxylase/oxygenase (RuBisCo) activity > RuBisCo assembly > auxiliary co-chaperone (CPN10) (1); Photosynthesis > calvin cycle > ribulose-1,5-bisphosphat carboxylase/oxygenase (RuBisCo) activity > RuBisCo assembly > assembly factor (RbcX) (2); Photosynthesis > calvin cycle > ribulose-1,5-bisphosphat carboxylase/oxygenase (RuBisCo) activity > RuBisCo assembly > assembly factor (RAF1) (1); Photosynthesis > calvin cycle > ribulose-1,5-bisphosphat carboxylase/oxygenase (RuBisCo) activity > RuBisCo assembly > assembly factor (RAF2) (1); Photosynthesis > calvin cycle > ribulose-1,5-bisphosphat carboxylase/oxygenase (RuBisCo) activity > RuBisCo assembly > assembly factor (BSD2) (1)
